L-methionine biosynthesis via de novo pathway in candidate division MSBL1 archaeon SCGC-AAA261C02

Class: Amino-acid biosynthesis. Proteins placed by automatic annotation (unreviewed entries).

Sub-pathway: L-homoserine from L-aspartate
Step 1 of 3: aspartate kinase (EC 2.7.2.4). Genes: AKJ42_01855 (A0A133V0S9)
  L-aspartate + ATP = 4-phospho-L-aspartate + ADP [RHEA:23776]

Not placed at a step:
Other members. Genes: AKJ42_03590 (A0A133UYE8)
